2763671.3 (emmamglass/ProbioticsAndWomensHealth): Propanoate metabolism
Organism: Jingyaoa shaoxingensis
6 reactions and 9 genes.
The model file names no subsystems; reactions are grouped by the subsystem or pathway that their identifiers have in BiGG, VMH, KEGG or MetaCyc, so a group may be only a fragment of its pathway.
Gene identifiers with a prefix, such as acom:CEW83_03290, appear to be sequence matches in KEGG and can belong to other species.

1. ATP:propanoate phosphotransferase, EC 2.7.2.1, 2.7.2.15
   Propionate + ATP ⇌ Propionyl phosphate + ADP  (cytosol)
   Genes: acom:CEW83_03290 or cls:CXIVA_20630

2. PTAALT-RXN, EC 2.3.1.-, 2.3.1.222, 2.3.1.8
   Phosphate + Propionyl-CoA ⇌ CoA + Propionyl phosphate  (cytosol)
   Genes: rob:CK5_24860

3. 2-Hydroxybutyrate:NAD+ oxidoreductase, EC 1.1.1.27
   2-Hydroxybutyrate + NAD ⇌ NADH + H+ + 2-Oxobutyrate  (cytosol)
   Genes: bpro:PMF13cell1_01669 or bhan:CGC63_06810 or cac:CA_C3552

4. 2-Oxobutanoate formate lyase, EC 2.3.1.-, 2.3.1.54
   CoA + 2-Oxobutyrate ⇌ Formate + Propionyl-CoA  (cytosol)
   Genes: bpro:PMF13cell1_03525

5. Glycerone-Phosphate Phosphate-Lyase (Methylglyoxal-Forming), EC 4.2.3.3
   Glycerone-phosphate → Phosphate + 2-Oxopropanal  (cytosol)
   Genes: byl:A4V09_06065 or rho:RHOM_07660

6. 3-Oxopropanoate:Nadp+ Oxidoreductase (Coa-Malonylating), EC 1.2.1.-, 1.2.1.18, 1.2.1.75
   3-Oxopropanoate + NADP + CoA ⇌ NADPH + H+ + Malonyl-CoA  (cytosol)